Aminosugar metabolism in Collinsella aerofaciens ERR2230140
Subsystem of AGORA2 Collinsella aerofaciens ERR2230140, a genome-scale metabolic model of Collinsella aerofaciens ERR2230140, version 2.01. It holds 14 reactions and 10 genes.

reaction | equation | compartment | EC | gene rule | PMID
ACGAMK: N-Acetylglucosamine Kinase | N-acetyl-D-glucosamine + ATP -> N-acetyl-D-glucosamine 6-phosphate(2-) + ADP + proton | cytosol | 2.7.1.59 | - | -
AGDC: N-Acetylglucosamine-6-Phosphate Deacetylase | N-acetyl-D-glucosamine 6-phosphate(2-) + Water -> Acetate + D-Glucosamine 6-phosphate | cytosol | 3.5.1.25 | ERR2230140.contigs.RAST.CDS.92 | -
G6PDA: Glucosamine-6-Phosphate Deaminase | D-Glucosamine 6-phosphate + Water -> D-Fructose 6-phosphate + Ammonium | cytosol | 3.5.99.6 | ERR2230140.contigs.RAST.CDS.1310 | -
GF6PTA: Glutamine-Fructose-6-Phosphate Transaminase | D-Fructose 6-phosphate + L-glutamine -> D-Glucosamine 6-phosphate + L-glutamate | cytosol | 2.6.1.16 | ERR2230140.contigs.RAST.CDS.884 | -
AMANAPEr: N-acetylmannosamine 6-phosphate epimerase | N-acetyl-D-mannosamine 6-phosphate(2-) <-> N-acetyl-D-glucosamine 6-phosphate(2-) | cytosol | 5.1.3.9 | ERR2230140.contigs.RAST.CDS.667 | -
ACNML: N-Acetylneuraminate lyase | N-acetylneuraminate -> N-acetyl-D-mannosamine + Pyruvate | cytosol | 4.1.3.3 | - | -
AMANK: N-Acetyl-D-Mannosamine Kinase | N-acetyl-D-mannosamine + ATP -> N-acetyl-D-mannosamine 6-phosphate(2-) + ADP + proton | cytosol | 2.7.1.60 | ERR2230140.contigs.RAST.CDS.666 | -
HEX10: Hexokinase (D-Glucosamine:ATP) | ATP + D-Glucosamine -> ADP + D-Glucosamine 6-phosphate + proton | cytosol | 2.7.1.1, 2.7.1.8 | - | -
UAGDP: UDP-N-Acetylglucosamine Diphosphorylase | N-Acetyl-D-glucosamine 1-phosphate + proton + UTP -> Diphosphate + UDP-N-acetyl-alpha-D-glucosamine(2-) | cytosol | 2.7.7.23 | ERR2230140.contigs.RAST.CDS.1232 and ERR2230140.contigs.RAST.CDS.1232 | -
UAG2E: UDP-N-acetylglucosamine 2-epimerase | UDP-N-acetyl-alpha-D-glucosamine(2-) <-> UDP-N-acetyl-D-mannosamine | cytosol | 5.1.3.14 | - | -
UACMAMAT: beta-1,4-N-acetylmannosaminyltransferase | UDP-N-acetyl-D-mannosamine + Undecaprenyl diphospho N-acetyl-glucosamine <-> N-Acetyl-beta-D-mannosaminyl-1,4-N-acetyl-D- glucosaminyldiphosphoundecaprenol + proton + UDP | cytosol | 2.4.1.187 | - | -
UAG4E: UDP-N-Acetylglucosamine 4-Epimerase | UDP-N-acetyl-alpha-D-glucosamine(2-) <-> UDP-N-acetyl-D-galactosamine(2-) | cytosol | 5.1.3.7 | ERR2230140.contigs.RAST.CDS.119 | -
UAGCVT_r: UDP-N-acetylglucosamine 1-carboxyvinyltransferase (EC 2.5.1.7) | Phosphoenolpyruvate + UDP-N-acetyl-alpha-D-glucosamine(2-) <-> hydrogenphosphate + UDP-N-acetyl-3-O-(1-carboxyvinyl)-D-glucosamine | cytosol | 2.5.1.7 | ERR2230140.contigs.RAST.CDS.956 | -
UDPGALM: UDPgalactopyranose mutase | UDP-D-galactose(2-) -> UDP-D-galacto-1,4-furanose | cytosol | 5.4.99.9 | ERR2230140.contigs.RAST.CDS.1849 or ERR2230140.contigs.RAST.CDS.253 | -

Genes: ERR2230140.contigs.RAST.CDS.92, ERR2230140.contigs.RAST.CDS.667, ERR2230140.contigs.RAST.CDS.666, ERR2230140.contigs.RAST.CDS.1310, ERR2230140.contigs.RAST.CDS.884, ERR2230140.contigs.RAST.CDS.119, ERR2230140.contigs.RAST.CDS.956, ERR2230140.contigs.RAST.CDS.1232, ERR2230140.contigs.RAST.CDS.1849, ERR2230140.contigs.RAST.CDS.253